AMP biosynthesis via de novo pathway in Aspergillus niger CBS 513.88

Class: Purine metabolism. Proteins placed by automatic annotation (unreviewed entries).

Sub-pathway: AMP from IMP
Step 2 of 2: adenylosuccinate lyase (EC 4.3.2.2). Genes: An02g04020 (A2QCL8)
  N(6)-(1,2-dicarboxyethyl)-AMP = fumarate + AMP [RHEA:16853]
  (2S)-2-[5-amino-1-(5-phospho-beta-D-ribosyl)imidazole-4-carboxamido]succinate = 5-amino-1-(5-phospho-beta-D-ribosyl)imidazole-4-carboxamide + fumarate [RHEA:23920]
